RGS6: predicted functional interactions
Reactome functional interaction network. Organism: Homo sapiens.

- RGS6 has a predicted functional interaction (classifier score) with GNB1 (0.92), GNB5 (0.92), RGS11 (0.90), RGS7 (0.90).